One subsystem of EMBL GEMs Chryseobacterium hispalense DSM 25574, a genome-scale metabolic model of Chryseobacterium hispalense DSM 25574: 5 reactions and 8 genes.
The model file names no subsystems; reactions are grouped by the subsystem or pathway that their identifiers have in BiGG, VMH, KEGG or MetaCyc, so a group may be only a fragment of its pathway.

1. Methylglyoxal synthase, EC 4.2.3.3
   Dihydroxyacetone phosphate -> Methylglyoxal + Phosphate  (cytosol)
   Genes: WP_029294135.1 (can also be spontaneous)

2. Aldose reductase (methylglyoxal), EC 1.1.1.-
   H+ + Methylglyoxal + Nicotinamide adenine dinucleotide phosphate - reduced -> Acetol + Nicotinamide adenine dinucleotide phosphate  (cytosol)
   Genes: WP_029298964.1

3. L-Lactaldehyde:NADP+ 1-oxidoreductase, EC 1.2.1.49
   H+ + Methylglyoxal + Nicotinamide adenine dinucleotide phosphate - reduced -> L-Lactaldehyde + Nicotinamide adenine dinucleotide phosphate  (cytosol)
   Genes: WP_029294874.1

4. Lactoylglutathione lyase, EC 4.4.1.5
   Reduced glutathione + Methylglyoxal -> (R)-S-Lactoylglutathione  (cytosol)
   Genes: WP_029296585.1 or WP_029296974.1 or WP_034689611.1

5. Hydroxyacylglutathione hydrolase, EC 3.1.2.6
   H2O + (R)-S-Lactoylglutathione -> Reduced glutathione + H+ + D-Lactate  (cytosol)
   Genes: WP_029294487.1 or WP_029297246.1

Genes: WP_029298964.1, WP_029294487.1, WP_029297246.1, WP_029294874.1, WP_029296585.1, WP_029296974.1, WP_034689611.1, WP_029294135.1

Subsystem: Methylglyoxal Metabolism